EMBL GEMs Actinobaculum massiliense FC3: Polyprenyl Metabolism
Organism: Actinobaculum massiliense FC3
4 reactions and 1 gene.
The model file names no subsystems; reactions are grouped by the subsystem or pathway that their identifiers have in BiGG, VMH, KEGG or MetaCyc, so a group may be only a fragment of its pathway.

1. DCPDPS
   Farnesyl diphosphate + 7 Isopentenyl diphosphate -> 7 Diphosphate + (E,E,E,E,E,E,E,Z,Z) Decaprenyl diphosphate  (cytosol)

2. UDPDPS2
   Isopentenyl diphosphate + (E,E,E,E,E,E,E,Z,Z) Decaprenyl diphosphate -> Diphosphate + Undecaprenyl diphosphate  (cytosol)
   Genes: WP_051014195.1

3. Decaprenyl synthase, EC 2.5.1.91
   Farnesyl diphosphate + 7 Isopentenyl diphosphate -> 7 Diphosphate + All trans Decaprenyl diphosphate  (cytosol)

4. Undecaprenyl-diphosphate synthase
   Isopentenyl diphosphate + All trans Decaprenyl diphosphate -> Diphosphate + Undecaprenyl diphosphate  (cytosol)
   Genes: WP_051014195.1